# Chromatin organisation > histone chaperone activities > histone chaperone (ASF1)

Organism: Digitaria exilis
Source: MapMan bin assignment (PLAZA 5.0)

Genes assigned to this bin (2):
- Dexi3A01G0016980
- Dexi3B01G0017430

Identifier: 12.2.4
Parent bin: Chromatin organisation > histone chaperone activities
